Pathway: Relaxin signaling pathway - Manis javanica (Malayan pangolin)
KEGG pathway mjv04926
Organism: Manis javanica (Malayan pangolin) (Eukaryotes > Animals > Mammals > Pholidota)
Projected from a reference pathway through KEGG orthologs, so not all of it need apply to this organism.
Class: Organismal Systems > Endocrine system

Human relaxin-2 ("relaxin"), originally identified as a peptidic hormone of pregnancy, is now known to exert a range of pleiotropic effects including vasodilatory, anti-fibrotic and angiogenic effects in both males and females. It belongs to the so-called relaxin peptide family which includes the insulin-like peptides INSL3 and INSL5, and relaxin-3 (H3) as well as relaxin. INSL3 has clearly defined specialist roles in male and female reproduction, relaxin-3 is primarily a neuropeptide involved in stress and metabolic control, and INSL5 is widely distributed particularly in the gastrointestinal tract. These members of relaxin peptide family exert such effects binding to different kinds of receptors, classified as relaxin family peptide (RXFP) receptors: RXFP1, RXFP2, RXFP3, and RXFP4. These G protein-coupled receptors predominantly bind relaxin, INSL3, relaxin-3, and INSL-5, respectively. RXFP1 activates a wide spectrum of signaling pathways to generate second messengers that include cAMP and nitric oxide, whereas RXFP2 activates a subset of these pathways. Both RXFP3 and RXFP4 inhibit cAMP production, and RXFP3 activate MAP kinases.

Interactions and regulation (reference wiring, genes placed by orthology):
* RXFP1 binds GNAO1, 108406177 [GNAS]/108406179 [GNAS]/118970338 [GNAS] and GNAI1/GNAI3/GNAI2.
* GNAO1 inhibits ADCY5.
* GNAO1 binds GNB1 group (GNB1, GNB2, GNB3, GNB4, GNB5, GNG2, GNG3, GNG4, GNG5, GNG7, GNG8, GNG10, GNG11, GNG14, GNG12, GNG13, GNGT1, GNGT2).
* ADCY5 activates 3',5'-Cyclic AMP.
* 3',5'-Cyclic AMP activates PRKACB.
* PRKACB activates CREB1 group (CREB1, ATF2, ATF4, CREB3L3, CREB3L2, CREB3L1, CREB3, CREB3L4, CREB5, ATF6B) and NFKBIA by phosphorylation.
* CREB1 group induces expression of VEGFA group (VEGFA, VEGFB, VEGFD, VEGFC).
* NFKBIA dissociates from NFKB1/RELA.
* NFKB1/RELA induces expression of VEGFA group, NOS2 and MMP2/MMP9.
* GNB1 group activates PIK3CD group (PIK3CD, PIK3CB, PIK3CA, PIK3R2, PIK3R1, PIK3R3).
* PIK3CD group activates Phosphatidylinositol-3,4,5-trisphosphate.
* PIK3CD group indirectly activates RAF1.
* Phosphatidylinositol-3,4,5-trisphosphate activates AKT2/AKT3/AKT1 and PRKCZ.
* PRKCZ indirectly activates ADCY5.
* AKT2/AKT3/AKT1 activates NOS3 by phosphorylation.
* NOS3 activates Nitric oxide.
* Nitric oxide indirectly induces expression of MMP1, MMP9, MMP2 and MMP13.
* Nitric oxide inhibits SMAD2.
* SMAD2 induces expression of ACTA2 and COL1A1 group (COL1A1, COL1A2, COL3A1, COL4A1, COL4A6, COL4A4, COL4A3, COL4A2, COL4A5).
* RAF1 activates MAP2K1/MAP2K2 by phosphorylation.
* MAP2K1/MAP2K2 activates MAPK3/MAPK1 by phosphorylation.
* MAPK3/MAPK1 indirectly induces expression of VEGFA group, MMP2/MMP9 and NOS1.
* 108406177 [GNAS]/108406179 [GNAS]/118970338 [GNAS] activates ADCY5.
* 108406177 [GNAS]/108406179 [GNAS]/118970338 [GNAS] binds GNB1 group.
* GNAI1/GNAI3/GNAI2 binds GNB1 group.
* MMP2 activates EDN1.
* EDN1 activates EDNRB.
* EDNRB binds GNAO1 and GNAI1/GNAI3/GNAI2.
* MMP9 activates EDN1.
* NOS1 activates Nitric oxide.
* NOS2 activates Nitric oxide.
* TGFB1 activates the complex of TGFBR1 + TGFBR2.
* The complex of TGFBR1 + TGFBR2 activates SMAD2.
* INSL3 activates RXFP2/140843325 [RXFP2]/140847691 [RXFP2].
* RXFP2/140843325 [RXFP2]/140847691 [RXFP2] binds GNAO1 and 108406177 [GNAS]/108406179 [GNAS]/118970338 [GNAS].
* GNAO1 inhibits ADCY1 group (ADCY1, ADCY2, ADCY3, ADCY4, ADCY5, ADCY6, ADCY7, ADCY8, ADCY9).
* ADCY1 group activates 3',5'-Cyclic AMP.
* 108406177 [GNAS]/108406179 [GNAS]/118970338 [GNAS] activates ADCY1 group.
* RLN3 activates RXFP3.
* RXFP3 binds GNAO1, GNAI1/GNAI3/GNAI2 and ARRB1/ARRB2.
* RXFP3 indirectly activates EGFR/108406292 [EGFR].
* GNB1 group activates PLCB1 group (PLCB1, PLCB4, PLCB2, PLCB3).
* PLCB1 group indirectly activates PRKCA.
* PRKCA indirectly activates NFKBIA.
* PRKCA activates MAP2K4/MAP2K7 and HRAS group (HRAS, KRAS, NRAS, 118967667 [HRAS], 140842982 [HRAS], 140843067 [HRAS]).
* HRAS group activates RAF1.
* MAPK3/MAPK1 activates JUN/FOS.
* MAP2K4/MAP2K7 activates MAPK13 group (MAPK13, MAPK14, MAPK12, MAPK11) and MAPK8/MAPK10/MAPK9 by phosphorylation.
* MAPK8/MAPK10/MAPK9 activates JUN/FOS by phosphorylation.
* MAPK13 group activates JUN/FOS by phosphorylation.
* PIK3CD group activates SRC.
* SRC activates SHC1 group (SHC1, SHC2, SHC3, SHC4, 118972101 [SHC1]).
* SHC1 group activates SOS1/SOS2.
* SOS1/SOS2 activates HRAS group.
* GNAI1/GNAI3/GNAI2 inhibits ADCY1 group.
* EGFR/108406292 [EGFR] activates GRB2.
* GRB2 activates SHC1 group.
* INSL5 activates RXFP4.
* RXFP4 binds GNAO1, GNAI1/GNAI3/GNAI2 and GNA15.
* GNA15 activates PLCB1 group.
* PLCB1 group activates D-myo-Inositol 1,4,5-trisphosphate and Diacylglycerol.

Genes:
* PIK3CD (108390365): phosphatidylinositol 4,5-bisphosphate 3-kinase catalytic subunit delta isoform isoform X1 [K00922; EC 2.7.1.153]
* PIK3CB (108400388): phosphatidylinositol 4,5-bisphosphate 3-kinase catalytic subunit beta isoform isoform X3 [K00922; EC 2.7.1.153]
* PIK3CA (108406544): phosphatidylinositol 4,5-bisphosphate 3-kinase catalytic subunit alpha isoform [K00922; EC 2.7.1.153]
* MMP1 (108385449): interstitial collagenase [K01388; EC 3.4.24.7]
* MMP2 (108387896): 72 kDa type IV collagenase [K01398; EC 3.4.24.24]
* MMP9 (108392902): matrix metalloproteinase-9 [K01403; EC 3.4.24.35]
* NFKB1 (108391706): nuclear factor NF-kappa-B p105 subunit [K02580]
* PIK3R2 (108383561): phosphatidylinositol 3-kinase regulatory subunit beta [K02649]
* PIK3R1 (108390475): phosphatidylinositol 3-kinase regulatory subunit alpha isoform X2 [K02649]
* PIK3R3 (108395975): phosphatidylinositol 3-kinase regulatory subunit gamma isoform X2 [K02649]
* PRKCA (108387768): protein kinase C alpha type isoform X2 [K02677; EC 2.7.11.13]
* HRAS (108408627): GTPase HRas isoform X1 [K02833]
* 118967667: GTPase HRas-like isoform X1 [K02833]
* 140842982: GTPase HRas [K02833]
* 140843067: GTPase HRas [K02833]
* SOS1 (108385648): son of sevenless homolog 1 isoform X1 [K03099]
* SOS2 (108391894): son of sevenless homolog 2 isoform X1 [K03099]
* EDNRB (108392827): endothelin receptor type B [K04198]
* RXFP1 (108396022): relaxin receptor 1 [K04306]
* RXFP2 (118969806): relaxin receptor 2 [K04307]
* 140843325: relaxin family peptide receptor 2 [K04307]
* 140847691: relaxin family peptide receptor 2 [K04307]
* PRKACB (108408343): cAMP-dependent protein kinase catalytic subunit beta isoform X1 [K04345; EC 2.7.11.11]
* GNG14 (108399649): LOW QUALITY PROTEIN: putative guanine nucleotide-binding protein G(I)/G(S)/G(O) subunit gamma-14 [K04347]
* GNG12 (108404891): guanine nucleotide-binding protein G(I)/G(S)/G(O) subunit gamma-12 [K04347]
* EGFR (108397962): epidermal growth factor receptor isoform X6 [K04361; EC 2.7.10.1]
* 108406292: epidermal growth factor receptor [K04361; EC 2.7.10.1]
* GRB2 (108400653): growth factor receptor-bound protein 2 [K04364]
* RAF1 (108394341): RAF proto-oncogene serine/threonine-protein kinase isoform X1 [K04366; EC 2.7.11.1]
* MAP2K1 (108392139): dual specificity mitogen-activated protein kinase kinase 1 isoform X1 [K04368; EC 2.7.12.2]
* MAP2K2 (108385046): dual specificity mitogen-activated protein kinase kinase 2 isoform X3 [K04369; EC 2.7.12.2]
* MAPK3 (108398454): mitogen-activated protein kinase 3 [K04371; EC 2.7.11.24]
* MAPK1 (108400663): mitogen-activated protein kinase 1 isoform X1 [K04371; EC 2.7.11.24]
* ATF4 (108397369): cyclic AMP-dependent transcription factor ATF-4 [K04374]
* FOS (108402534): protein c-Fos [K04379]
* TGFBR2 (108391859): TGF-beta receptor type-2 isoform X2 [K04388; EC 2.7.11.30]
* MAP2K4 (108397589): dual specificity mitogen-activated protein kinase kinase 4 isoform X3 [K04430; EC 2.7.12.2]
* MAP2K7 (108409616): dual specificity mitogen-activated protein kinase kinase 7 isoform X1 [K04431; EC 2.7.12.2]
* ARRB1 (108385086): beta-arrestin-1 isoform X1 [K04439]
* ARRB2 (108403336): beta-arrestin-2 isoform X2 [K04439]
* MAPK8 (108384893): mitogen-activated protein kinase 8 isoform X1 [K04440; EC 2.7.11.24]
* MAPK10 (108385635): mitogen-activated protein kinase 10 isoform X4 [K04440; EC 2.7.11.24]
* MAPK9 (108396943): mitogen-activated protein kinase 9 isoform X1 [K04440; EC 2.7.11.24]
* MAPK13 (108394635): mitogen-activated protein kinase 13 isoform X1 [K04441; EC 2.7.11.24]
* MAPK14 (108394636): mitogen-activated protein kinase 14 isoform X1 [K04441; EC 2.7.11.24]
* MAPK12 (108395598): mitogen-activated protein kinase 12 isoform X9 [K04441; EC 2.7.11.24]
* MAPK11 (108395610): mitogen-activated protein kinase 11 isoform X1 [K04441; EC 2.7.11.24]
* JUN (108386817): transcription factor Jun [K04448]
* ATF2 (108396432): cyclic AMP-dependent transcription factor ATF-2 isoform X1 [K04450]
* AKT2 (108390484): RAC-beta serine/threonine-protein kinase isoform X1 [K04456; EC 2.7.11.1]
* AKT3 (108393746): RAC-gamma serine/threonine-protein kinase isoform X2 [K04456; EC 2.7.11.1]
* AKT1 (108397433): RAC-alpha serine/threonine-protein kinase [K04456; EC 2.7.11.1]
* SMAD2 (108400736): mothers against decapentaplegic homolog 2 isoform X1 [K04500]
* GNAO1 (108408793): guanine nucleotide-binding protein G(o) subunit alpha [K04534]
* GNB1 (108398173): guanine nucleotide-binding protein G(I)/G(S)/G(T) subunit beta-1 [K04536]
* GNB2 (108409379): guanine nucleotide-binding protein G(I)/G(S)/G(T) subunit beta-2 [K04537]
* GNB4 (108409661): guanine nucleotide-binding protein subunit beta-4 isoform X1 [K04538]
* GNB5 (108395258): guanine nucleotide-binding protein subunit beta-5 [K04539]
* GNG3 (108393633): guanine nucleotide-binding protein G(I)/G(S)/G(O) subunit gamma-3 [K04540]
* GNG4 (108394280): guanine nucleotide-binding protein G(I)/G(S)/G(O) subunit gamma-4 [K04541]
* GNG5 (108386580): guanine nucleotide-binding protein G(I)/G(S)/G(O) subunit gamma-5 [K04542]
* GNG7 (108393262): guanine nucleotide-binding protein G(I)/G(S)/G(O) subunit gamma-7 [K04543]
* GNG8 (108406129): guanine nucleotide-binding protein G(I)/G(S)/G(O) subunit gamma-8 [K04544]
* GNG10 (118974145): guanine nucleotide-binding protein G(I)/G(S)/G(O) subunit gamma-10 [K04545]
* GNG11 (108398401): guanine nucleotide-binding protein G(I)/G(S)/G(O) subunit gamma-11 [K04546]
* GNG13 (108386122): guanine nucleotide-binding protein G(I)/G(S)/G(O) subunit gamma-13 isoform X5 [K04547]
* GNGT1 (108398403): guanine nucleotide-binding protein G(T) subunit gamma-T1 [K04548]
* GNGT2 (108391050): guanine nucleotide-binding protein G(I)/G(S)/G(O) subunit gamma-T2 isoform X2 [K04549]
* GNAI1 (108388509): guanine nucleotide-binding protein G(i) subunit alpha-1 isoform X1 [K04630]
* GNAI3 (108400984): guanine nucleotide-binding protein G(i) subunit alpha-3 [K04630]
* GNAI2 (108402874): guanine nucleotide-binding protein G(i) subunit alpha-2 [K04630]
* 108406177: guanine nucleotide-binding protein G(s) subunit alpha isoform X1 [K04632]
* 108406179: neuroendocrine secretory protein 55-like [K04632]
* 118970338: guanine nucleotide-binding protein G(s) subunit alpha isoforms XLas-like [K04632]
* GNA15 (108403592): guanine nucleotide-binding protein subunit alpha-15 [K04637]
* TGFBR1 (108394148): TGF-beta receptor type-1 isoform X2 [K04674; EC 2.7.11.30]
* NFKBIA (108402523): NF-kappa-B inhibitor alpha [K04734]
* RELA (108397005): transcription factor p65 isoform X1 [K04735]
* VEGFA (108407135): vascular endothelial growth factor A, long form [K05448]
* VEGFD (108384371): vascular endothelial growth factor D [K05449]
* VEGFC (108391501): vascular endothelial growth factor C isoform X2 [K05449]
* SRC (108401592): proto-oncogene tyrosine-protein kinase Src isoform X1 [K05704; EC 2.7.10.2]
* PLCB1 (108394257): 1-phosphatidylinositol 4,5-bisphosphate phosphodiesterase beta-1 isoform X5 [K05858; EC 3.1.4.11]
* PLCB4 (108394259): 1-phosphatidylinositol 4,5-bisphosphate phosphodiesterase beta-4 isoform X1 [K05858; EC 3.1.4.11]
* PLCB2 (108401653): 1-phosphatidylinositol 4,5-bisphosphate phosphodiesterase beta-2 isoform X1 [K05858; EC 3.1.4.11]
* PLCB3 (108407569): 1-phosphatidylinositol 4,5-bisphosphate phosphodiesterase beta-3 [K05858; EC 3.1.4.11]
* CREB1 (108396160): cyclic AMP-responsive element-binding protein 1 isoform X1 [K05870]
* COL1A1 (108385124): collagen alpha-1(I) chain [K06236]
* COL1A2 (108398405): collagen alpha-2(I) chain [K06236]
* COL4A1 (108391617): collagen alpha-1(IV) chain [K06237]
* COL4A6 (108395182): collagen alpha-6(IV) chain isoform X1 [K06237]
* COL4A4 (108397219): collagen alpha-4(IV) chain [K06237]
* COL4A3 (108397237): collagen alpha-3(IV) chain [K06237]
* COL4A2 (108401312): collagen alpha-2(IV) chain [K06237]
* COL4A5 (108406100): collagen alpha-5(IV) chain [K06237]
* SHC1 (108407280): SHC-transforming protein 1 isoform X1 [K06279]
* 118972101: SHC-transforming protein 1 [K06279]
* GNB3 (108403551): guanine nucleotide-binding protein G(I)/G(S)/G(T) subunit beta-3 isoform X1 [K07825]
* GNG2 (108386548): guanine nucleotide-binding protein G(I)/G(S)/G(O) subunit gamma-2 [K07826]
* KRAS (108395842): GTPase KRas isoform X1 [K07827]
* NRAS (108398047): GTPase NRas [K07828]
* MMP13 (108391133): matrix metalloproteinase-13 (collagenase 3) [K07994; EC 3.4.24.-]
* ADCY1 (108403511): adenylate cyclase type 1 isoform X1 [K08041; EC 4.6.1.1]
* ADCY2 (108409724): adenylate cyclase type 2 isoform X1 [K08042; EC 4.6.1.1]
* ADCY3 (108397345): adenylate cyclase type 3 isoform X1 [K08043; EC 4.6.1.1]
* ADCY4 (108410207): adenylate cyclase type 4 isoform X1 [K08044; EC 4.6.1.1]
* ADCY5 (108396721): adenylate cyclase type 5 isoform X4 [K08045; EC 4.6.1.1]
* ADCY6 (108383520): adenylate cyclase type 6 isoform X1 [K08046; EC 4.6.1.1]
* ADCY7 (108407296): adenylate cyclase type 7 isoform X2 [K08047; EC 4.6.1.1]
* ADCY8 (108397669): adenylate cyclase type 8 isoform X1 [K08048; EC 4.6.1.1]
* ADCY9 (108388549): adenylate cyclase type 9 [K08049; EC 4.6.1.1]
* RXFP3 (108400505): relaxin-3 receptor 1 [K08397]
* RXFP4 (108405071): relaxin-3 receptor 2 [K08398]
* CREB5 (108405132): cyclic AMP-responsive element-binding protein 5 isoform X3 [K09047]
* CREB3L3 (108385045): cyclic AMP-responsive element-binding protein 3-like protein 3 isoform X1 [K09048]
* CREB3L2 (108401935): cyclic AMP-responsive element-binding protein 3-like protein 2 [K09048]
* CREB3L1 (108406808): cyclic AMP-responsive element-binding protein 3-like protein 1 isoform X2 [K09048]
* CREB3 (108407563): cyclic AMP-responsive element-binding protein 3 [K09048]
* CREB3L4 (108408210): cyclic AMP-responsive element-binding protein 3-like protein 4 [K09048]
* ATF6B (108393793): cyclic AMP-dependent transcription factor ATF-6 beta isoform X1 [K09049]
* ACTA2 (108400343): actin, aortic smooth muscle [K12313]
* NOS1 (108397443): nitric oxide synthase 1 isoform X1 [K13240; EC 1.14.13.39]
* NOS2 (108397044): nitric oxide synthase, inducible isoform X3 [K13241; EC 1.14.13.39]
* NOS3 (108391841): nitric oxide synthase 3 isoform X2 [K13242; EC 1.14.13.39]
* TGFB1 (108383720): transforming growth factor beta-1 proprotein isoform X1 [K13375]
* EDN1 (108408339): endothelin-1 [K16366]
* VEGFB (108407564): vascular endothelial growth factor B isoform X1 [K16858]
* SHC2 (108391745): SHC-transforming protein 2 isoform X2 [K17447]
* SHC3 (108394387): SHC-transforming protein 3 isoform X1 [K17448]
* SHC4 (108402352): SHC-transforming protein 4 [K17449]
* PRKCZ (108386155): protein kinase C zeta type isoform X2 [K18952; EC 2.7.11.13]
* COL3A1 (108397126): collagen alpha-1(III) chain [K19720]
* INSL3 (108388010): insulin-like 3 [K21999]
* RLN3 (108403545): relaxin-3 [K22000]
* INSL5 (108401054): insulin-like peptide INSL5 [K22001]
